Aromatic Compounds Degradation, Toluene Pathway in Bacillus azotoformans LMG 9581
Subsystem of EMBL GEMs Bacillus azotoformans LMG 9581, a genome-scale metabolic model of Bacillus azotoformans LMG 9581. It holds 5 reactions and 5 genes.
The model file names no subsystems; reactions are grouped by the subsystem or pathway that their identifiers have in BiGG, VMH, KEGG or MetaCyc, so a group may be only a fragment of its pathway.

1. Catechol 2 3 dioxygenase (CAT23DOX), EC 1.13.11.2
   O2 + Catechol -> 2-Hydroxymuconate semialdehyde  (cytosol)
   Genes: P9E47_RS11155

2. 2 Hydroxymuconate semialdehyde (HMSD), EC 1.2.1.85
   H2O + NAD+ + 2-Hydroxymuconate semialdehyde -> 3 H+ + NADH + 2-Hydroxymuconate  (cytosol)
   Genes: WP_004431692.1

3. 4 oxalocrotonate tautomerase (4OT), EC 5.3.2.6
   2-Hydroxymuconate <-> 4-oxalocrotonate  (cytosol)
   Genes: P9E47_RS11170

4. 4 oxalocrotonate decarboxylase (4OD)
   H+ + 4-oxalocrotonate -> CO2 + 2-Oxopent-4-enoate  (cytosol)
   Genes: trhA

5. 2 hydroxymuconic semi aldehyde (HMSH), EC 3.7.1.9
   H2O + 2-Hydroxymuconate semialdehyde -> Formate + 2 H+ + 2-Oxopent-4-enoate  (cytosol)
   Genes: P9E47_RS10995

Genes: trhA, P9E47_RS11170, P9E47_RS11155, WP_004431692.1, P9E47_RS10995